Gut microbiome atlas model msp_0636: Arginine and proline metabolism
Organism: Alistipes [Bacteroidales] bacterium 55 9 (metagenomic species pangenome msp_0636)
25 reactions.
The model file names no subsystems; reactions are grouped by the subsystem or pathway that their identifiers have in BiGG, VMH, KEGG or MetaCyc, so a group may be only a fragment of its pathway.

- L-Arginine + H+ → CO2 + Agmatine in the cytosol. L-Arginine carboxy-lyase (EC 4.1.1.19), no gene assigned.
- H2O + Agmatine → Urea + Putrescine in the cytosol. Agmatine amidinohydrolase (EC 3.5.3.11), no gene assigned.
- Acetyl-CoA + Putrescine → CoA + H+ + N-Acetylputrescine in the cytosol. Acetyl-CoA:alkane-alpha,omega-diamine N-acetyltransferase (EC 2.3.1.57), no gene assigned.
- 2-Oxoglutarate + Putrescine ⇌ L-Glutamate + 4-Aminobutanal in the cytosol. putrescine:2-oxoglutarate aminotransferase (EC 2.6.1.29, 2.6.1.82), no gene assigned.
- ATP + L-Glutamate + H+ ⇌ ADP + L-Glutamyl 5-phosphate in the cytosol. ATP:L-glutamate 5-phosphotransferase (EC 2.7.2.11), no gene assigned.
- NADP + Phosphate + L-Glutamate5-semialdehyde ⇌ NADPH + L-Glutamyl 5-phosphate in the cytosol. L-Glutamate-5-semialdehyde:NADP+ 5-oxidoreductase (phosphorylationg) (EC 1.2.1.41), no gene assigned.
- 2-Oxoglutarate + N-Acetylornithine ⇌ L-Glutamate + 2-Acetamido-5-oxopentanoate in the cytosol. N2-Acetyl-L-ornithine:2-oxoglutarate aminotransferase (EC 2.6.1.11), no gene assigned.
- NADP + Phosphate + 2-Acetamido-5-oxopentanoate ⇌ NADPH + n-acetylglutamyl-phosphate in the cytosol. N-Acetyl-L-glutamate-5-semialdehyde:NADP+ 5-oxidoreductase (EC 1.2.1.38), no gene assigned.
- ATP + H+ + N-Acetyl-L-glutamate ⇌ ADP + n-acetylglutamyl-phosphate in the cytosol. ATP:N-acetyl-L-glutamate 5-phosphotransferase (EC 2.7.2.8), no gene assigned.
- H2O + NADP + 4-Aminobutanal → NADPH + 2 H+ + GABA in the cytosol. 4-Aminobutyraldehyde:NAD+ oxidoreductase (EC 1.2.1.3), no gene assigned.
- H2O + Homocarnosine ⇌ L-Histidine + GABA in the cytosol. alpha-Aminobutyryl histidine hydrolase (EC 3.4.13.3), no gene assigned.
- H2O + NAD + 4-Aminobutanal → NADH + 2 H+ + GABA in the cytosol. 4-aminobutanal:NAD+ 1-oxidoreductase (EC 1.2.1.19, 1.2.1.3), no gene assigned.
- H2O + Agmatine → NH3 + N-Carbamoylputrescine in the cytosol. Agmatine iminohydrolase (EC 3.5.3.12), no gene assigned.
- H2O + 2 H+ + N-Carbamoylputrescine → CO2 + NH3 + Putrescine in the cytosol. N-Carbamoylputrescine amidohydrolase (EC 3.5.1.53), no gene assigned.
- H2O + N-Acetylornithine → Acetate + Ornithine in the cytosol. N2-Acetyl-L-ornithine amidohydrolase (EC 3.5.1.14, 3.5.1.16), no gene assigned.
- Ornithine + H+ → CO2 + Putrescine in the cytosol. L-Ornithine carboxy-lyase (EC 4.1.1.17), no gene assigned.
- Ornithine → NH3 + H+ + L-Proline in the cytosol. L-Ornithine ammonia-lyase(cyclizing) (EC 4.3.1.12), no gene assigned.
- NAD + L-Proline ⇌ NADH + H+ + 1-Pyrroline-5-carboxylate in the cytosol. L-Proline:NAD+ 5-oxidoreductase (EC 1.5.1.2), no gene assigned.
- NADP + L-Proline ⇌ NADPH + H+ + 1-Pyrroline-5-carboxylate in the cytosol. L-Proline:NADP+ 5-oxidoreductase (EC 1.5.1.2), no gene assigned.
- H2O + 4-Guanidinobutanamide → NH3 + 4-Guanidinobutanoate in the cytosol. 4-Guanidinobutanamide amidohydrolase (EC 3.5.1.4), no gene assigned.
- 2 H2O + ATP + N-Methylhydantoin → ADP + Phosphate + 2 H+ + N-Carbamoylsarcosine in the cytosol. N-Methylimidazolidine-2,4-dione amidohydrolase (ATP-hydrolysing) (EC 3.5.2.14), no gene assigned.
- NAD + trans-4-Hydroxy-L-proline ⇌ NADH + H+ + 3-Hydroxy-L-1-pyrroline-5-carboxylate in the cytosol. trans-4-Hydroxy-L-proline:NAD+ 5-oxidoreductase (EC 1.5.1.2, 1.5.1.12), no gene assigned.
- NADP + trans-4-Hydroxy-L-proline ⇌ NADPH + H+ + 3-Hydroxy-L-1-pyrroline-5-carboxylate in the cytosol. trans-4-Hydroxy-L-proline:NADP+ 5-oxidoreductase (EC 1.5.1.2, 1.5.1.12), no gene assigned.
- H2O + NAD + N4-Acetylaminobutanal → NADH + 2 H+ + 4-Acetamidobutanoate in the cytosol. N4-Acetylaminobutanal:NAD+ oxidoreductase (EC 1.2.1.3), no gene assigned.
- Carbamoylphosphate + N2-Succinyl-L-ornithine ⇌ Phosphate + N-Succinyl-L-citrulline in the cytosol. carbamoyl-phosphate:N2-succinyl-L-ornithine carbamoyltransferase (EC 2.1.3.11), no gene assigned.